Gut microbiome atlas model msp_0747: Exchange and demand reactions
Organism: unclassified Oscillospiraceae (metagenomic species pangenome msp_0747)
134 reactions.

Boundary reactions, boundary, both ways: Cl-; Cu2+; Mg; Ca2+; H2O; H2; Fe2+; fe3; L-Alanine; L-Arginine; L-Asparagine; L-Aspartate; L-Cysteine; L-Glutamate; L-Glutamine; L-Histidine; L-Isoleucine; L-Leucine; L-Lysine; L-Methionine; L-Phenylalanine; L-Threonine; L-Tryptophan; L-Tyrosine; L-Valine; Glycine; L-Proline; Mn2+; Co2+; Folate; H+; Zn2+; L-Serine.
Boundary reactions, boundary, enters the system: Sulfate; Phosphate; D-Glucose; Adenosine; AMP; Deoxyadenosine; Deoxycytidine; D-Ribose; Heme; HYXN; Inosine; LACT; Maltose; Niacin; Pyridoxal; Riboflavin; Sucrose; Thyminose; Uracil; Uridine; PAN; D-Fructose; D-Mannose; beta D-Galactose; Starch; Melibiose.
Boundary reactions, boundary, closed by default: NH3; Nitrite; O2; Amylotriose; BIOT; Cytidine; Cytosine; D-Alanine; Deoxyguanosine; Deoxyinosine; Deoxyuridine; D-Serine; GLUM; Glycerol; GSH; Guanine; Homocysteine; L-Inositol; Ornithine; PPi; XAN; 5'-Deoxyadenosine; BET; Calomide; Cbl; Citrate; Cys-Gly; Glycolaldehyde; Maltohexaose; Methanol; N-Acetyl-D-glucosamine; PM; Putrescine; Sorbitol; Spermidine; Taurine; Thiamin; Oxidized glutathione; Adenine; Nicotinamide; D-Glutamate; Nitrate; N-Acetyl-D-mannosamine; Siroheme; Selenate; Menaquinone 7; 2-Demethylmenaquinone 8; Menaquinone 8; Ubiquinone-8; ABEE; Nicotinamide ribonucleotide; 1,2-Diacyl-sn-glycerol dioctadecanoyl; Oxalate; Amylose; Melitose; H2O2; NO; Sulfite.
Boundary reactions, boundary, leaves the system: Biomass; Butyrate; D-Lactate; Formate; L-Lactate; Propionate; CO2; Acetate; Succinate; H2S; Acetaldehyde; Choline; Acetoacetate; Formaldehyde; Fumarate; indol; Isovaleric acid.